Prephenate biosynthesis in Moellerella wisconsensis ATCC 35017

Class: Metabolic intermediate biosynthesis. Proteins placed by automatic annotation (unreviewed entries).

Sub-pathway: prephenate from chorismate
Step 1 of 1: chorismate mutase (EC 5.4.99.5); prephenate dehydrogenase (EC 1.3.1.12). Genes: M992_2756 (A0A0N0Z8W9)
  chorismate = prephenate [RHEA:13897]
  prephenate + NAD(+) = 3-(4-hydroxyphenyl)pyruvate + CO2 + NADH [RHEA:13869]
Step 1 of 1: chorismate mutase (EC 5.4.99.5); prephenate dehydratase (EC 4.2.1.51). Genes: M992_2755 (A0A0N0Z6I0)
  chorismate = prephenate [RHEA:13897]
  prephenate + H(+) = 3-phenylpyruvate + CO2 + H2O [RHEA:21648]
